Glycerol degradation via glycerol kinase pathway in Leifsonia shinshuensis

Class: Polyol metabolism. Proteins placed by automatic annotation (unreviewed entries).

Sub-pathway: sn-glycerol 3-phosphate from glycerol
Step 1 of 1: glycerol kinase (EC 2.7.1.30). Genes: glpK (HNR13_003414, A0A853CWW1)
  glycerol + ATP = sn-glycerol 3-phosphate + ADP + H(+) [RHEA:21644]
